Peptidyl-diphthamide biosynthesis in Nematocida parisii ERTm3

Class: Protein modification. Proteins placed by automatic annotation (unreviewed entries).

Member: 2-(3-amino-3-carboxypropyl)histidine synthase (EC 2.5.1.108). Genes: NEQG_01080 (I3EGP3)
  L-histidyl-[translation elongation factor 2] + S-adenosyl-L-methionine = 2-[(3S)-amino-3-carboxypropyl]-L-histidyl-[translation elongation factor 2] + S-methyl-5'-thioadenosine + H(+) [RHEA:36783]
Member: diphthine methyl ester synthase (EC 2.1.1.314). Genes: NEQG_01505 (I3EFR4)
  2-[(3S)-amino-3-carboxypropyl]-L-histidyl-[translation elongation factor 2] + 4 S-adenosyl-L-methionine = diphthine methyl ester-[translation elongation factor 2] + 4 S-adenosyl-L-homocysteine + 3 H(+) [RHEA:42652]
Member. Genes: NEQG_02473 (I3EDQ3)
  [3Fe-4S](1+)-[protein] + Fe(2+)-[Dph3] = [3Fe-4S](0)-[protein] + Fe(3+)-[Dph3] [RHEA:71235]
  2 [3Fe-4S](0)-[protein] + 2 Fe(2+)-[Dph3] + NADH = 2 [4Fe-4S](1+)-[protein] + 2 [Dph3] + NAD(+) + H(+) [RHEA:71239]
Other members. Genes: NEQG_01008 (I3EIZ2)
